TRNA-queuosine biosynthesis in Pedobacter frigidisoli

Class: tRNA modification. Proteins placed by automatic annotation (unreviewed entries).

Member: tRNA-guanosine(34) preQ1 transglycosylase (EC 2.4.2.29). Genes: tgt (EZ449_17665, A0A4R0NZC7)
  7-aminomethyl-7-carbaguanine + guanosine(34) in tRNA = 7-aminomethyl-7-carbaguanosine(34) in tRNA + guanine [RHEA:24104]
Member: S-adenosylmethionine:tRNA ribosyltransferase-isomerase (EC 2.4.99.17). Genes: queA (EZ449_08895, A0A4R0P138)
  7-aminomethyl-7-carbaguanosine(34) in tRNA + S-adenosyl-L-methionine = epoxyqueuosine(34) in tRNA + adenine + L-methionine + 2 H(+) [RHEA:32155]
Member: epoxyqueuosine reductase (EC 1.17.99.6). Genes: queG (EZ449_08715, A0A4R0P400)
  epoxyqueuosine(34) in tRNA + AH2 = queuosine(34) in tRNA + A + H2O [RHEA:32159]
